Organism: Buttiauxella noackiae ATCC 51607. Proteins placed by automatic annotation (unreviewed entries).

Sub-pathway: D-glyceraldehyde 3-phosphate and glycerone phosphate from D-glucose
Step 2 of 4: glucose-6-phosphate isomerase (EC 5.3.1.9). Genes: pgi (M979_3779, A0A1B7HI55), M979_2852 (A0A1B7HKS9), M979_2853 (A0A1B7HKT0)
  alpha-D-glucose 6-phosphate = beta-D-fructose 6-phosphate [RHEA:11816]
Step 3 of 4: 6-phosphofructokinase (EC 2.7.1.11). Genes: pfkA (M979_3602, A0A1B7HII8), M979_3236 (A0A1B7HJK5)
  beta-D-fructose 6-phosphate + ATP = beta-D-fructose 1,6-bisphosphate + ADP + H(+) [RHEA:16109]
Step 4 of 4: fructose-bisphosphate aldolase (EC 4.1.2.13). Genes: M979_2793 (A0A1B7HKY3)
  beta-D-fructose 1,6-bisphosphate = D-glyceraldehyde 3-phosphate + dihydroxyacetone phosphate [RHEA:14729]

Sub-pathway: D-glyceraldehyde 3-phosphate from glycerone phosphate
Step 1 of 1: triose-phosphate isomerase (EC 5.3.1.1). Genes: tpiA (M979_3605, A0A1B7HIJ6)
  D-glyceraldehyde 3-phosphate = dihydroxyacetone phosphate [RHEA:18585]

Sub-pathway: pyruvate from D-glyceraldehyde 3-phosphate
Step 2 of 5: phosphoglycerate kinase (EC 2.7.2.3). Genes: pgk (M979_2794, A0A1B7HL00)
  (2R)-3-phosphoglycerate + ATP = (2R)-3-phospho-glyceroyl phosphate + ADP [RHEA:14801]
Step 3 of 5: phosphoglycerate mutase (2,3-diphosphoglycerate-dependent) (EC 5.4.2.11); phosphoglycerate mutase (2,3-diphosphoglycerate-independent) (EC 5.4.2.12). Genes: gpmI (M979_3591, A0A1B7HIF8), gpmB (M979_2889, A0A1B7HKX3), gpmA (M979_2163, A0A1B7HPC1)
  (2R)-2-phosphoglycerate = (2R)-3-phosphoglycerate [RHEA:15901]
Step 4 of 5: phosphopyruvate hydratase (EC 4.2.1.11). Genes: eno (M979_2625, A0A1B7HLX6)
  (2R)-2-phosphoglycerate = phosphoenolpyruvate + H2O [RHEA:10164]
Step 5 of 5: pyruvate kinase (EC 2.7.1.40). Genes: M979_1703 (A0A1B7HTB2), M979_0975 (A0A1B7HXD0)
  pyruvate + ATP = phosphoenolpyruvate + ADP + H(+) [RHEA:18157]

Pathway: glycolysis (carbohydrate degradation) in Buttiauxella noackiae ATCC 51607.
